Organism: Drosophila melanogaster

Inferred computationally, by protein orthology, from the curated human pathway; names of forms and residue numbers follow that pathway's proteins.

Steps in order:

Reaction 1: PI(4,5)P2 is dephosphorylated to PI4P by OCRL/INPP5E at the Golgi membrane
Equation: PIP2 [Golgi membrane] + H2O [cytosol] => PI4P [Golgi membrane] + Pi [cytosol]
Catalyst: OCRL [cytosol], phosphatidylinositol-4,5-bisphosphate 5-phosphatase activity (EC 3.1.3.36)
Where:
  PIP2 = 1-phosphatidyl-1D-myo-inositol 4,5-bisphosphate(5-)
  PI4P = 1-phosphatidyl-1D-myo-inositol 4-phosphate
References, PMID: 10806194, 19668216, 19211563, 10764818, 7761412, 8634694
Next: step 3, step 8

Reaction 2: PI4KB binds to ARF1/3:GTP at the Golgi membrane
Equation: fwd [cytosol] + ARF1:GTP [Golgi membrane] => ARF1/3:GTP:PI4KB [Golgi membrane]
Catalyst: ARF1:GTP [Golgi membrane], 1-phosphatidylinositol 4-kinase activator activity
Where:
  ARF1:GTP = complex of ARF1, GTP
  ARF1/3:GTP:PI4KB = complex of fwd, ARF1:GTP
References, PMID: 10559940, 9148941, 17555535
Next: step 6

Reaction 3: PI4P is dephosphorylated to PI by SACM1L at the Golgi membrane
Equation: PI4P [Golgi membrane] => PI [Golgi membrane] + Pi [cytosol]
Catalyst: Sac1 [Golgi membrane], phosphatidylinositol phosphate 4-phosphatase activity
Where:
  PI = 1-phosphatidyl-1D-myo-inositol(1-)
References, PMID: 14527956
Next: step 4, step 6, step 7

Reaction 4: PI is phosphorylated to PI3P by PIK3C2A/3 at the Golgi membrane
Equation: ATP [cytosol] + PI [Golgi membrane] => PI3P [Golgi membrane] + ADP [cytosol]
Catalyst: PIK3C2A/3 [cytosol], 1-phosphatidylinositol-3-kinase activity (EC 2.7.1.137)
Where:
  PI3P = 1-phosphatidyl-1D-myo-inositol 3-phosphate(3-)
  PIK3C2A/3 = any of PIK3C3:Mn2+:PIK3R4:Mn2+, PIK3C2A:Ca2+/Mg2+
  PIK3C3:Mn2+:PIK3R4:Mn2+ = complex of PIK3R4:Mn2+, PIK3C3:Mn2+
  PIK3R4:Mn2+ = complex of Mn2+, Vps15
  PIK3C3:Mn2+ = complex of Mn2+, Pi3K59F
  PIK3C2A:Ca2+/Mg2+ = complex of Ca2+/Mg2+, Pi3K68D(2-1686)
  Ca2+/Mg2+ = any of Ca2+, Mg2+
References, PMID: 8999962, 10805725, 7628435, 10766823
Follows, from another pathway: PI is exchanged with PC by PITPNB
Next: step 5

Reaction 5: PI3P is dephosphorylated to PI by SACM1L at the Golgi membrane
Equation: H2O [cytosol] + PI3P [Golgi membrane] => PI [Golgi membrane] + Pi [cytosol]
Catalyst: Sac1 [Golgi membrane], phosphatidylinositol-3-phosphate phosphatase activity (EC 3.1.3.64)
References, PMID: 14527956
Next: step 4, step 6, step 7

Reaction 6: PI is phosphorylated to PI4P by PI4KB at the Golgi membrane
Equation: ATP [cytosol] + PI [Golgi membrane] => PI4P [Golgi membrane] + ADP [cytosol]
Catalyst: ARF1/3:GTP:PI4KB [Golgi membrane], 1-phosphatidylinositol 4-kinase activity (active unit: fwd) (EC 2.7.1.67)
References, PMID: 9405935
Follows, from another pathway: PI is exchanged with PC by PITPNB
Next: step 3, step 8

Reaction 7: PI is phosphorylated to PI4P by PI4KA/2A/2B at the Golgi membrane
Equation: ATP [cytosol] + PI [Golgi membrane] => PI4P [Golgi membrane] + ADP [cytosol]
Catalyst: PI4KA/2A/2B [cytosol], 1-phosphatidylinositol 4-kinase activity (EC 2.7.1.67)
Where:
  PI4KA/2A/2B = any of Pi4KIIIalpha, Pi4KIIalpha(1-479)
References, PMID: 11923287, 12324459, 10559940, 10101268, 11279162
Follows, from another pathway: PI is exchanged with PC by PITPNB
Next: step 3, step 8

Reaction 8: PI4P is phosphorylated to PI(3,4)P2 by PIK3C2A/G at the Golgi membrane
Equation: ATP [cytosol] + PI4P [Golgi membrane] => ADP [cytosol] + PI(3,4)P2 [Golgi membrane]
Catalyst: PIK3C2A/G [cytosol], 1-phosphatidylinositol-4-phosphate 3-kinase activity (EC 2.7.1.154)
Where:
  PI(3,4)P2 = 1-phosphatidyl-1D-myo-inositol 3,4-bisphosphate
  PIK3C2A/G = any of PIK3C2A:Ca2+/Mg2+, Pi3K68D(1-1486)
References, PMID: 9516481, 10805725, 9878262, 10766823

Genes (9): Arf1, Ocrl, Pi3K59F, Pi3K68D, Pi4KIIIalpha, Pi4KIIalpha, Sac1, Vps15, fwd

Name of the pathway: Synthesis of PIPs at the Golgi membrane
Reactome R-DME-1660514; GO: phosphatidylinositol biosynthetic process (GO:0006661)

Parent pathway: PI Metabolism

References, PMID: 17556371, 10559940, 18950639, 10805725, 11279162, 14527956, 10766823